Pathway: Folate biosynthesis - Haloplanus aerogenes
KEGG pathway haer00790
Organism: Haloplanus aerogenes (Prokaryotes > Archaea > Methanobacteriota > Haloplanus)
The steps and any description are KEGG's general ones. This genome's genes are matched to them by orthology.
Class: Metabolism > Metabolism of cofactors and vitamins

Molybdenum cofactor biosynthesis, GTP => molybdenum cofactor (module M00880, complete in this genome):
Step 1: GTP => (8S)-3',8-Cyclo-7,8-dihydroguanosine 5'-triphosphate. GTP + S-Adenosyl-L-methionine + Reduced acceptor <=> (8S)-3',8-Cyclo-7,8-dihydroguanosine 5'-triphosphate + 5'-Deoxyadenosine + L-Methionine + Acceptor (R09394, EC 4.1.99.22). Catalysed by GTP 3',8-cyclase: moaA (DU502_10375).
Step 2: (8S)-3',8-Cyclo-7,8-dihydroguanosine 5'-triphosphate => Precursor Z. (8S)-3',8-Cyclo-7,8-dihydroguanosine 5'-triphosphate + H2O <=> Precursor Z + Diphosphate (R11372, EC 4.6.1.17). Catalysed by cyclic pyranopterin monophosphate synthase: moaC (DU502_14025).
Step 3: Precursor Z => Molybdopterin. Precursor Z + 2 Thiocarboxy-[sulfur-carrier protein] <=> Molybdopterin + 2 Sulfur-carrier protein (R09395, EC 2.8.1.12). Catalysed by molybdopterin synthase catalytic subunit: DU502_03325.
Step 4: Molybdopterin => Adenylated molybdopterin. ATP + Molybdopterin <=> Diphosphate + Adenylated molybdopterin (R09726, EC 2.7.7.75). Catalysed by molybdopterin adenylyltransferase: DU502_15010.
Step 5: Adenylated molybdopterin => Molybdoenzyme molybdenum cofactor. Adenylated molybdopterin + Molybdate <=> Molybdoenzyme molybdenum cofactor + AMP + H2O (R09735, EC 2.10.1.1). Catalysed by molybdopterin molybdotransferase: DU502_15335, DU502_15340, DU502_07275.

Further reactions:
- 7,8-Dihydroneopterin => 6-(Hydroxymethyl)-7,8-dihydropterin. 7,8-Dihydroneopterin <=> Glycolaldehyde + 6-(Hydroxymethyl)-7,8-dihydropterin (R03504, EC 4.1.2.25). Catalysed by dihydroneopterin aldolase: DU502_17435.
- 6-(Hydroxymethyl)-7,8-dihydropterin => 6-Hydroxymethyl-7,8-dihydropterin diphosphate. ATP + 6-(Hydroxymethyl)-7,8-dihydropterin <=> AMP + 6-Hydroxymethyl-7,8-dihydropterin diphosphate (R03503, EC 2.7.6.3). Catalysed by 2-amino-4-hydroxy-6-hydroxymethyldihydropteridine diphosphokinase: DU502_08400.
- 6-(Hydroxymethyl)-7,8-dihydropterin => Dihydropteroate. 6-(Hydroxymethyl)-7,8-dihydropterin + 4-Aminobenzoate <=> Dihydropteroate + H2O (R03066, EC 2.5.1.15). Catalysed by dihydropteroate synthase: folP (DU502_08405); dihydrofolate synthase / dihydropteroate synthase: folP (DU502_09465).
- 6-Hydroxymethyl-7,8-dihydropterin diphosphate => Dihydropteroate. 6-Hydroxymethyl-7,8-dihydropterin diphosphate + 4-Aminobenzoate <=> Diphosphate + Dihydropteroate (R03067, EC 2.5.1.15). Catalysed by dihydropteroate synthase: folP; dihydrofolate synthase / dihydropteroate synthase: folP.
- Dihydropteroate => Dihydrofolate. ATP + Dihydropteroate + L-Glutamate <=> ADP + Orthophosphate + Dihydrofolate (R02237, EC 6.3.2.12). Catalysed by dihydrofolate synthase / dihydropteroate synthase: folP.
- Dihydrofolate <=> Tetrahydrofolate. Tetrahydrofolate + NAD+ <=> Dihydrofolate + NADH + H+ (R00936, EC 1.5.1.3). Catalysed by dihydrofolate reductase: DU502_12075.
- Dihydrofolate <=> Tetrahydrofolate. Tetrahydrofolate + NADP+ <=> Dihydrofolate + NADPH + H+ (R00939, EC 1.5.1.3). Catalysed by dihydrofolate reductase: DU502_12075.
- 7,8-Dihydroneopterin 3'-triphosphate => 6-Carboxy-5,6,7,8-tetrahydropterin. 7,8-Dihydroneopterin 3'-triphosphate + H2O <=> 6-Carboxy-5,6,7,8-tetrahydropterin + Acetaldehyde + Triphosphate (R09959, EC 4.1.2.50). Catalysed by 6-pyruvoyltetrahydropterin/6-carboxytetrahydropterin synthase: DU502_00885.
- 7,8-Dihydroneopterin 3'-triphosphate => 6-Pyruvoyltetrahydropterin. 7,8-Dihydroneopterin 3'-triphosphate <=> 6-Pyruvoyltetrahydropterin + Triphosphate (R04286, EC 4.2.3.12). Catalysed by 6-pyruvoyltetrahydropterin/6-carboxytetrahydropterin synthase: DU502_00885.
- GTP => 7,8-Dihydroneopterin 2',3'-cyclic phosphate. GTP + H2O <=> 7,8-Dihydroneopterin 2',3'-cyclic phosphate + Formate + Diphosphate (R10348, EC 3.5.4.39). Catalysed by GTP cyclohydrolase IV: DU502_14670.
- Dihydrofolate <=> Folate. Dihydrofolate + NAD+ <=> Folate + NADH + H+ (R02235, EC 1.5.1.3). Catalysed by dihydrofolate reductase: DU502_12075.
- Folate => Tetrahydrofolate. Tetrahydrofolate + 2 NAD+ <=> Folate + 2 NADH + 2 H+ (R00937, EC 1.5.1.3). Catalysed by dihydrofolate reductase: DU502_12075.
- Folate => Tetrahydrofolate. Tetrahydrofolate + 2 NADP+ <=> Folate + 2 NADPH + 2 H+ (R00940, EC 1.5.1.3). Catalysed by dihydrofolate reductase: DU502_12075.
- Dihydrofolate <=> Folate. Dihydrofolate + NADP+ <=> Folate + NADPH + H+ (R02236, EC 1.5.1.3). Catalysed by dihydrofolate reductase: DU502_12075.
- 4a-Hydroxytetrahydrobiopterin => Dihydrobiopterin. 4a-Hydroxytetrahydrobiopterin <=> Dihydrobiopterin + H2O (R04734, EC 4.2.1.96). Catalysed by 4a-hydroxytetrahydrobiopterin dehydratase: DU502_16995, DU502_15315.
- 7,8-Dihydrobiopterin => Tetrahydrobiopterin. Tetrahydrobiopterin + NADP+ <=> 7,8-Dihydrobiopterin + NADPH + H+ (R11765, EC 1.5.1.3). Catalysed by dihydrofolate reductase: DU502_12075.
- Molybdoenzyme molybdenum cofactor => Guanylyl molybdenum cofactor. Molybdoenzyme molybdenum cofactor + GTP <=> Guanylyl molybdenum cofactor + Diphosphate (R11581, EC 2.7.7.77). Catalysed by molybdenum cofactor guanylyltransferase: DU502_03370.
- Molybdoenzyme molybdenum cofactor => Cytidylyl molybdenum cofactor. Molybdoenzyme molybdenum cofactor + CTP <=> Cytidylyl molybdenum cofactor + Diphosphate (R11582, EC 2.7.7.76). Catalysed by molybdenum cofactor cytidylyltransferase: DU502_14325, DU502_07280.
- 5-Phospho-alpha-D-ribose 1-diphosphate + 4-Hydroxybenzoate => 4-(beta-D-Ribofuranosyl)phenol 5'-phosphate. 5-Phospho-alpha-D-ribose 1-diphosphate + 4-Hydroxybenzoate <=> 4-(beta-D-Ribofuranosyl)phenol 5'-phosphate + CO2 + Diphosphate (R11102, EC 2.4.2.54). Catalysed by beta-ribofuranosylaminobenzene 5'-phosphate synthase: DU502_16075.

Compounds on the reference map, across all species:
GTP; Tetrahydrofolate; 5-Phospho-alpha-D-ribose 1-diphosphate; 4-Hydroxybenzoate; Chorismate; Glycolaldehyde; Dihydrobiopterin; Tetrahydrobiopterin; Dihydrofolate; Folate; 4-Aminobenzoate; Sepiapterin; Dihydropteroate; 5,6,7,8-Tetrahydromethanopterin; 6-(Hydroxymethyl)-7,8-dihydropterin; 2,5-Diamino-6-(5-phospho-D-ribosylamino)pyrimidin-4(3H)-one; Pyrimidodiazepine; 7,8-Dihydrobiopterin; THF-polyglutamate; 6-Pyruvoyltetrahydropterin; 6-Lactoyl-5,6,7,8-tetrahydropterin; 6-Hydroxymethyl-7,8-dihydropterin diphosphate; 7,8-Dihydroneopterin; 7,8-Dihydroneopterin 3'-triphosphate; Formamidopyrimidine nucleoside triphosphate; 2,5-Diaminopyrimidine nucleoside triphosphate; Molybdopterin; Dihydroneopterin phosphate; Neopterin; 7,8-Dihydromethanopterin; 2,5-Diamino-6-(5'-triphosphoryl-3',4'-trihydroxy-2'-oxopentyl)-amino-4-oxopyrimidine; Biopterin; THF-L-glutamate; 4-Amino-4-deoxychorismate; 4a-Hydroxytetrahydrobiopterin; 7-Cyano-7-carbaguanine; 7-Aminomethyl-7-carbaguanine; Molybdoenzyme molybdenum cofactor; Precursor Z; Tetrahydrosarcinapterin; Adenylated molybdopterin; Guanylyl molybdenum cofactor; 6-Carboxy-5,6,7,8-tetrahydropterin; 7-Carboxy-7-carbaguanine; L-threo-Tetrahydrobiopterin; 4-(beta-D-Ribofuranosyl)aniline 5'-phosphate; N-[(7,8-Dihydropterin-6-yl)methyl]-4-(beta-D-ribofuranosyl)aniline 5'-phosphate; 7,8-Dihydroneopterin 2'-phosphate; 7,8-Dihydroneopterin 2',3'-cyclic phosphate; 5,6,7,8-Tetrahydromonapterin; 7,8-Dihydromonapterin; 7,8-Dihydroxanthopterin; 7,8-Dihydromonapterin 3'-triphosphate; 4-(beta-D-Ribofuranosyl)phenol 5'-phosphate; (8S)-3',8-Cyclo-7,8-dihydroguanosine 5'-triphosphate; Cytidylyl molybdenum cofactor; Thio-molybdenum cofactor; 6-(1'-Hydroxy-2'-oxopropyl)-tetrahydropterin

Modules complete in this genome:
- Molybdenum cofactor biosynthesis, GTP => molybdenum cofactor (M00880)

Related pathways:
- Purine metabolism; Benzoate degradation; Phenylalanine, tyrosine and tryptophan biosynthesis; One carbon pool by folate; Methane metabolism
